Nucleotide Salvage Pathway in Rhodoferax fermentans JCM 7819
Subsystem of EMBL GEMs Rhodoferax fermentans JCM 7819, a genome-scale metabolic model of Rhodoferax fermentans JCM 7819. It holds 107 reactions and 62 genes.
The model file names no subsystems; reactions are grouped by the subsystem or pathway that their identifiers have in BiGG, VMH, KEGG or MetaCyc, so a group may be only a fragment of its pathway.

1. Adenylate kinase (ADK1), EC 2.7.4.3
   AMP + ATP ⇌ 2 ADP  (cytosol)
   Genes: WP_078363411.1

2. Adentylate kinase (GTP) (ADK3), EC 2.7.4.4
   AMP + GTP ⇌ ADP + GDP  (cytosol)
   Genes: WP_078363411.1

3. Adenylate cyclase (ADNCYC), EC 4.6.1.1
   ATP → CAMP + Diphosphate  (cytosol)
   Genes: WP_078364849.1 or WP_078365638.1

4. 3',5'-cyclic-nucleotide phosphodiesterase (PDE1), EC 3.1.4.53
   CAMP + H2O → AMP + H+  (cytosol)
   Genes: WP_078364815.1

5. AMP nucleosidase (AMPN), EC 3.2.2.4
   AMP + H2O → Adenine + Alpha-D-Ribose 5-phosphate  (cytosol)
   Genes: WP_078366916.1

6. Adenine phosphoribosyltransferase (ADPT), EC 2.4.2.8
   Adenine + 5-Phospho-alpha-D-ribose 1-diphosphate → AMP + Diphosphate  (cytosol)
   Genes: WP_078364673.1

7. Purine-nucleoside phosphorylase (Adenosine) (PUNP1), EC 2.4.2.1
   Adenosine + Phosphate ⇌ Adenine + Alpha-D-Ribose 1-phosphate  (cytosol)
   Genes: WP_078364824.1

8. Purine-nucleoside phosphorylase (Deoxyadenosine) (PUNP2), EC 2.4.2.1
   Deoxyadenosine + Phosphate ⇌ 2-Deoxy-D-ribose 1-phosphate + Adenine  (cytosol)
   Genes: WP_078364824.1

9. Deoxyuridine phosphorylase (DURIPP), EC 2.4.2.4
   Deoxyuridine + Phosphate ⇌ 2-Deoxy-D-ribose 1-phosphate + Uracil  (cytosol)
   Genes: WP_078364809.1 or WP_078364824.1

10. Purine-nucleoside phosphorylase (Deoxyguanosine) (PUNP4), EC 2.4.2.4
   Deoxyguanosine + Phosphate ⇌ 2-Deoxy-D-ribose 1-phosphate + Guanine  (cytosol)
   Genes: WP_078364824.1

11. Purine-nucleoside phosphorylase (Deoxyinosine) (PUNP6), EC 2.4.2.4
   Deoxyinosine + Phosphate ⇌ 2-Deoxy-D-ribose 1-phosphate + Hypoxanthine  (cytosol)
   Genes: WP_078364824.1

12. Thymidine phosphorylase (TMDPP), EC 2.4.2.4
   Phosphate + Thymidine ⇌ 2-Deoxy-D-ribose 1-phosphate + Thymine  (cytosol)
   Genes: WP_078364809.1

13. Hypoxanthine dehydrogenase (HXAND), EC 1.17.1.4
   H2O + Hypoxanthine + NAD+ → H+ + NADH + Xanthine  (cytosol)
   Genes: WP_078363752.1 and WP_078363753.1

14. Purine-nucleoside phosphorylase (Xanthosine) (PUNP7), EC 2.4.2.1
   Phosphate + Xanthosine ⇌ Alpha-D-Ribose 1-phosphate + Xanthine  (cytosol)
   Genes: WP_078364824.1

15. Purine-nucleoside phosphorylase (Guanosine) (PUNP3), EC 2.4.2.15
   Guanosine + Phosphate ⇌ Guanine + Alpha-D-Ribose 1-phosphate  (cytosol)
   Genes: WP_078364824.1

16. Guanine deaminase (GUAD), EC 3.5.4.3
   Guanine + H+ + H2O → Ammonium + Xanthine  (cytosol)
   Genes: WP_078363746.1 or WP_078367073.1

17. Xanthine dehydrogenase (XAND), EC 1.17.1.4
   H2O + NAD+ + Xanthine → H+ + NADH + Urate  (cytosol)
   Genes: WP_078363752.1 and WP_078363753.1

18. Xanthine phosphoribosyltransferase (XPPT), EC 2.4.2.8
   5-Phospho-alpha-D-ribose 1-diphosphate + Xanthine → Diphosphate + Xanthosine 5'-phosphate  (cytosol)
   Genes: WP_078365653.1

19. 5'-nucleotidase (XMP) (NTD10), EC 3.1.3.5
   H2O + Xanthosine 5'-phosphate → Phosphate + Xanthosine  (cytosol)
   Genes: WP_078365573.1 or WP_078366106.1

20. Xanthosine hydrolase (XTSNH), EC 3.2.2.1
   H2O + Xanthosine → D-Ribose + Xanthine  (cytosol)
   Genes: WP_078366715.1

21. Guanine phosphoribosyltransferase (GUAPRT), EC 2.4.2.8
   Guanine + 5-Phospho-alpha-D-ribose 1-diphosphate → GMP + Diphosphate  (cytosol)
   Genes: WP_078365653.1

22. Guanylate kinase (GMP:ATP) (GK1), EC 2.7.4.8
   ATP + GMP ⇌ ADP + GDP  (cytosol)
   Genes: WP_078366449.1

23. 5'-nucleotidase (GMP) (NTD9), EC 3.1.3.5
   GMP + H2O → Guanosine + Phosphate  (cytosol)
   Genes: WP_078365573.1 or WP_078366106.1

24. Purine-nucleoside phosphorylase (Inosine) (PUNP5), EC 2.4.2.15
   Inosine + Phosphate ⇌ Hypoxanthine + Alpha-D-Ribose 1-phosphate  (cytosol)
   Genes: WP_078364824.1

25. Hypoxanthine phosphoribosyltransferase (Hypoxanthine) (HXPRT), EC 2.4.2.8
   Hypoxanthine + 5-Phospho-alpha-D-ribose 1-diphosphate → IMP + Diphosphate  (cytosol)
   Genes: WP_078365653.1

26. 5'-nucleotidase (IMP) (NTD11), EC 3.1.3.5
   H2O + IMP → Inosine + Phosphate  (cytosol)
   Genes: WP_078365573.1 or WP_078366106.1

27. Inosine hydrolase (INSH), EC 3.2.2.8
   H2O + Inosine → Hypoxanthine + D-Ribose  (cytosol)
   Genes: WP_078366715.1

28. Uracil phosphoribosyltransferase (UPPRT), EC 2.4.2.9
   5-Phospho-alpha-D-ribose 1-diphosphate + Uracil → Diphosphate + UMP  (cytosol)
   Genes: WP_078365853.1 or WP_078366525.1

29. 5'-nucleotidase (UMP) (NTD2), EC 3.1.3.5
   H2O + UMP → Phosphate + Uridine  (cytosol)
   Genes: WP_078365573.1 or WP_078366106.1

30. Uridine kinase  ATPUridine (URIK1), EC 2.7.1.48
   ATP + Uridine → ADP + H+ + UMP  (cytosol)
   Genes: WP_078365945.1 or WP_078366011.1

31. UMP kinase (UMPK), EC 2.7.4.4
   ATP + UMP ⇌ ADP + UDP  (cytosol)
   Genes: WP_078363255.1

32. Uridine kinase (GTP:Uridine) (URIK2), EC 2.7.1.48
   GTP + Uridine → GDP + H+ + UMP  (cytosol)
   Genes: WP_078365945.1 or WP_078366011.1

33. Ap4A synthetase (AP4AS), EC 2.7.7
   2 ATP + H+ → P1,P4-Bis(5'-adenosyl) tetraphosphate + Diphosphate  (cytosol)
   Genes: WP_078366789.1

34. Ap4A hydrolase (AP4AH), EC 3.6.1.41
   P1,P4-Bis(5'-adenosyl) tetraphosphate + H2O → 2 ADP + 2 H+  (cytosol)
   Genes: WP_078363741.1

35. ATP amine hydrolysis (spontaneous) (ATPHs), EC 3.5.4.18
   ATP + H+ + H2O → ITP + Ammonium  (cytosol)
   Genes: none (spontaneous)

36. Adentylate kinase (ITP) (ADK4)
   AMP + ITP ⇌ ADP + IDP  (cytosol)
   Genes: WP_078363411.1

37. Nucleoside-triphosphatase (ITP) (NTP10), EC 3.6.1.5
   H2O + ITP → H+ + IDP + Phosphate  (cytosol)
   Genes: WP_078364020.1

38. Nucleoside triphosphate pyrophosphorylase (itp) (NTPP9), EC 3.6.1.8
   H2O + ITP → H+ + IMP + Diphosphate  (cytosol)
   Genes: WP_078366445.1

39. Cytosine deaminase (CSND), EC 3.5.4.1
   Cytosine + H+ + H2O → Ammonium + Uracil  (cytosol)
   Genes: WP_078365636.1 or WP_078366896.1

40. Diguanylate cyclase (DGUNC)
   2 GTP → 2 Diphosphate + Cyclic diguanosine monophosphate  (cytosol)
   Genes: WP_078363972.1 or WP_078364373.1 or WP_078364374.1 or WP_078364710.1 or WP_078364992.1 or WP_078365362.1 or WP_078365433.1 or WP_078365688.1 or WP_078366220.1 or WP_078366428.1 or WP_078366592.1 or WP_078366682.1 or WP_078366973.1 or WP_078367041.1 or WP_078367094.1

41. GTP amine hydrolysis (spontaneous) (GTPHs)
   GTP + H+ + H2O → Ammonium + XTP  (cytosol)
   Genes: none (spontaneous)

42. Nucleoside triphosphate pyrophosphorylase (xtp) (NTPP11), EC 3.6.1.66
   H2O + XTP → H+ + Diphosphate + Xanthosine 5'-phosphate  (cytosol)
   Genes: WP_078366445.1

43. Guanylate cyclase (GUACYC), EC 4.6.1.2
   GTP → 3',5'-Cyclic GMP + Diphosphate  (cytosol)
   Genes: WP_078364849.1

44. 3',5'-cyclic-nucleotide phosphodiesterase (PDE4), EC 3.1.4.35
   3',5'-Cyclic GMP + H2O → GMP + H+  (cytosol)
   Genes: WP_078364815.1

45. Linear diguanylate phosphodiesterase (LDGUNPD)
   H2O + 5-Phosphoguanylyl(3->5)guanosine → 2 GMP + H+  (cytosol)

46. Nucleoside-diphosphate kinase (ATP:GDP) (NDPK1), EC 2.7.4.6
   ATP + GDP ⇌ ADP + GTP  (cytosol)
   Genes: WP_078363411.1 or WP_078365666.1

47. Nucleoside-diphosphate kinase (ATP:UDP) (NDPK2), EC 2.7.4.6
   ATP + UDP ⇌ ADP + UTP  (cytosol)
   Genes: WP_078363411.1 or WP_078365666.1

48. Ribonucleoside triphosphate reductase  UTP (RNTR4), EC 1.17.4.2
   Reduced thioredoxin + UTP → DUTP + H2O + Oxidized thioredoxin  (cytosol)
   Genes: WP_078364941.1

49. DUTP diphosphatase (DUTPDP), EC 3.6.1.23
   DUTP + H2O → DUMP + H+ + Diphosphate  (cytosol)
   Genes: WP_078363369.1

50. 5'-nucleotidase (dUMP) (NTD1), EC 3.1.3.89
   DUMP + H2O → Deoxyuridine + Phosphate  (cytosol)
   Genes: WP_078365573.1 or WP_078366106.1

51. Deoxyuridine kinase (ATP:Deoxyuridine) (DURIK1), EC 2.7.1.21
   ATP + Deoxyuridine → ADP + DUMP + H+  (cytosol)

52. Thymidylate synthase (TMDS), EC 2.1.1.45
   DUMP + 5,10-Methylenetetrahydrofolate → 7,8-Dihydrofolate + DTMP  (cytosol)
   Genes: WP_078363719.1 or WP_078366236.1

53. DTMP kinase (DTMPK), EC 2.7.4.9
   ATP + DTMP ⇌ ADP + DTDP  (cytosol)
   Genes: WP_078366965.1

54. Nucleoside-diphosphate kinase (ATP:dTDP) (NDPK4), EC 2.7.4.6
   ATP + DTDP ⇌ ADP + DTTP  (cytosol)
   Genes: WP_078363411.1 or WP_078365666.1

55. 5'-nucleotidase (dTMP) (NTD5), EC 3.1.3.89
   DTMP + H2O → Phosphate + Thymidine  (cytosol)
   Genes: WP_078365573.1 or WP_078366106.1

56. Uridylate kinase (dUMP) (URIDK2r), EC 2.7.4.9
   ATP + DUMP ⇌ ADP + DUDP  (cytosol)
   Genes: WP_078363255.1 or WP_078366965.1

57. Nucleoside-diphosphate kinase (ATP:dUDP) (NDPK6), EC 2.7.4.6
   ATP + DUDP ⇌ ADP + DUTP  (cytosol)
   Genes: WP_078363411.1 or WP_078365666.1

58. Nicotinate-nucleotide adenylyltransferase (NNATr), EC 2.7.7.18
   ATP + H+ + Nicotinate D-ribonucleotide ⇌ Deamino-NAD+ + Diphosphate  (cytosol)
   Genes: WP_078366986.1

59. 5'-nucleotidase (XMP) (NTD10pp), EC 3.1.3.5
   H2O + Xanthosine 5'-phosphate → Phosphate + Xanthosine  (periplasm)
   Genes: WP_078365573.1

60. 5'-nucleotidase (IMP) (NTD11pp), EC 3.1.3.5
   H2O + IMP → Inosine + Phosphate  (periplasm)
   Genes: WP_078365573.1

61. 5'-nucleotidase (dIMP) (periplasm) (NTD12pp)
   DIMP + H2O → Deoxyinosine + Phosphate  (periplasm)
   Genes: WP_078365573.1

62. 5'-nucleotidase (dUMP) (NTD1pp), EC 3.1.3.89
   DUMP + H2O → Deoxyuridine + Phosphate  (periplasm)
   Genes: WP_078365573.1

63. 5'-nucleotidase (UMP) (NTD2pp), EC 3.1.3.5
   H2O + UMP → Phosphate + Uridine  (periplasm)
   Genes: WP_078365573.1

64. 5'-nucleotidase (dCMP) (NTD3pp), EC 3.1.3.89
   DCMP + H2O → Deoxycytidine + Phosphate  (periplasm)
   Genes: WP_078365573.1

65. 5'-nucleotidase (CMP) (NTD4), EC 3.1.3.91
   CMP + H2O → Cytidine + Phosphate  (cytosol)
   Genes: WP_078365573.1 or WP_078366106.1

66. Cytidine deaminase (CYTD), EC 3.5.4.5
   Cytidine + H+ + H2O → Ammonium + Uridine  (cytosol)
   Genes: WP_078364825.1

67. ATP:cytidine 5'-phosphotransferase (CYTDK1), EC 2.7.1.48
   ATP + Cytidine → ADP + CMP + H+  (cytosol)
   Genes: WP_078365945.1 or WP_078366011.1

68. Cytidine kinase (GTP) (CYTDK2), EC 2.7.1.48
   Cytidine + GTP → CMP + GDP + H+  (cytosol)
   Genes: WP_078365945.1 or WP_078366011.1

69. 5'-nucleotidase (CMP) (NTD4pp), EC 3.1.3.91
   CMP + H2O → Cytidine + Phosphate  (periplasm)
   Genes: WP_078365573.1

70. 5'-nucleotidase (dTMP) (NTD5pp), EC 3.1.3.89
   DTMP + H2O → Phosphate + Thymidine  (periplasm)
   Genes: WP_078365573.1

71. 5'-nucleotidase (dAMP) (NTD6pp), EC 3.1.3.89
   DAMP + H2O → Deoxyadenosine + Phosphate  (periplasm)
   Genes: WP_078365573.1

72. 5'-nucleotidase (AMP) (NTD7), EC 3.1.3.5
   AMP + H2O → Adenosine + Phosphate  (cytosol)
   Genes: WP_078365573.1 or WP_078366106.1

73. Adenosine deaminase (ADA), EC 3.5.4.4
   Adenosine + H+ + H2O → Inosine + Ammonium  (cytosol)
   Genes: WP_078366759.1

74. Adenosine kinase (ADNK1), EC 2.7.1.74
   Adenosine + ATP → ADP + AMP + H+  (cytosol)
   Genes: WP_078363117.1 or WP_078363411.1

75. 5'-nucleotidase (AMP) (NTD7pp), EC 3.1.3.5
   AMP + H2O → Adenosine + Phosphate  (periplasm)
   Genes: WP_078365573.1

76. 5'-nucleotidase (dGMP) (NTD8pp), EC 3.1.3.89
   DGMP + H2O → Deoxyguanosine + Phosphate  (periplasm)
   Genes: WP_078365573.1

77. 5'-nucleotidase (GMP) (NTD9pp), EC 3.1.3.5
   GMP + H2O → Guanosine + Phosphate  (periplasm)
   Genes: WP_078365573.1

78. Nucleoside-triphosphatase (GTP) (NTP3), EC 3.6.5.6
   GTP + H2O → GDP + H+ + Phosphate  (cytosol)
   Genes: WP_078364020.1

79. Nucleoside triphosphate pyrophosphorylase (gtp) (NTPP2), EC 3.6.1.8
   GTP + H2O → GMP + H+ + Diphosphate  (cytosol)
   Genes: WP_078364145.1

80. Ribonucleoside-diphosphate reductase (ADP) (RNDR1), EC 1.17.4.1
   ADP + Reduced thioredoxin → DADP + H2O + Oxidized thioredoxin  (cytosol)
   Genes: WP_078363219.1 or WP_078363388.1 or (WP_078364940.1 and WP_078364943.1)

81. Deoxyadenylate kinase (DADK), EC 2.7.4.3
   ATP + DAMP ⇌ ADP + DADP  (cytosol)
   Genes: WP_078363411.1 or WP_078364340.1

82. Nucleoside-diphosphate kinase (ATP:dADP) (NDPK8), EC 2.7.4.6
   ATP + DADP ⇌ ADP + DATP  (cytosol)
   Genes: WP_078363411.1 or WP_078365666.1

83. DATP amine hydrolysis (spontaneous) (DATPHs)
   DATP + H+ + H2O → DITP + Ammonium  (cytosol)
   Genes: none (spontaneous)

84. Nucleoside triphosphate pyrophosphorylase (ditp) (NTPP10), EC 3.6.1.66
   DITP + H2O → DIMP + H+ + Diphosphate  (cytosol)
   Genes: WP_078366445.1

85. 5'-nucleotidase (dIMP) (NTD12)
   DIMP + H2O → Deoxyinosine + Phosphate  (cytosol)
   Genes: WP_078366106.1

86. Nucleoside triphosphate pyrophosphorylase (datp) (NTPP5), EC 3.6.1.19
   DATP + H2O → DAMP + H+ + Diphosphate  (cytosol)
   Genes: WP_078363723.1

87. 5'-nucleotidase (dAMP) (NTD6), EC 3.1.3.89
   DAMP + H2O → Deoxyadenosine + Phosphate  (cytosol)
   Genes: WP_078365573.1 or WP_078366106.1

88. Deoxyadenosine deaminase (DADA), EC 3.5.4.4
   Deoxyadenosine + H+ + H2O → Deoxyinosine + Ammonium  (cytosol)
   Genes: WP_078366759.1

89. Ribonucleoside-diphosphate reductase (GDP) (RNDR2), EC 1.17.4.1
   GDP + Reduced thioredoxin → DGDP + H2O + Oxidized thioredoxin  (cytosol)
   Genes: WP_078363219.1 or WP_078363388.1 or (WP_078364940.1 and WP_078364943.1)

90. Deoxyguanylate kinase (dGMP:ATP) (DGK1), EC 2.7.4.8
   ATP + DGMP ⇌ ADP + DGDP  (cytosol)
   Genes: WP_078366449.1

91. Nucleoside-diphosphate kinase (ATP:dGDP) (NDPK5), EC 2.7.4.6
   ATP + DGDP ⇌ ADP + DGTP  (cytosol)
   Genes: WP_078363411.1 or WP_078365666.1

92. Nucleoside triphosphate pyrophosphorylase (dgtp) (NTPP1), EC 3.6.1.19
   DGTP + H2O → DGMP + H+ + Diphosphate  (cytosol)
   Genes: WP_078364145.1

93. 5'-nucleotidase (dGMP) (NTD8), EC 3.1.3.89
   DGMP + H2O → Deoxyguanosine + Phosphate  (cytosol)
   Genes: WP_078365573.1 or WP_078366106.1

94. Nucleoside triphosphate tripolyhydrolase (NTPTP1), EC 3.1.5.1
   DGTP + H2O → Deoxyguanosine + Inorganic triphosphate  (cytosol)
   Genes: WP_078364197.1

95. Ribonucleoside-diphosphate reductase (UDP) (RNDR4), EC 1.17.4.1
   Reduced thioredoxin + UDP → DUDP + H2O + Oxidized thioredoxin  (cytosol)
   Genes: WP_078363219.1 or WP_078363388.1 or (WP_078364940.1 and WP_078364943.1)

96. Ribonucleoside triphosphate reductase  ATP (RNTR1), EC 1.17.4.2
   ATP + Reduced thioredoxin → DATP + H2O + Oxidized thioredoxin  (cytosol)
   Genes: WP_078364941.1

97. Ribonucleoside triphosphate reductase  GTP (RNTR2), EC 1.17.4.2
   GTP + Reduced thioredoxin → DGTP + H2O + Oxidized thioredoxin  (cytosol)
   Genes: WP_078364941.1

98. DCTP deaminase (DCTPD), EC 3.5.4.13
   DCTP + H+ + H2O → DUTP + Ammonium  (cytosol)
   Genes: WP_078363743.1

99. Deoxycytidine deaminase (DCYTD), EC 3.5.4.5
   Deoxycytidine + H+ + H2O → Deoxyuridine + Ammonium  (cytosol)
   Genes: WP_078364825.1

100. Nucleoside-diphosphate kinase (ATP:CDP) (NDPK3), EC 2.7.4.6
   ATP + CDP ⇌ ADP + CTP  (cytosol)
   Genes: WP_078363411.1 or WP_078365666.1

101. Nucleoside-triphosphatase (CTP) (NTP5), EC 3.6.1.5
   CTP + H2O → CDP + H+ + Phosphate  (cytosol)
   Genes: WP_078364020.1

102. Ribonucleoside-diphosphate reductase (CDP) (RNDR3), EC 1.17.4.1
   CDP + Reduced thioredoxin → DCDP + H2O + Oxidized thioredoxin  (cytosol)
   Genes: WP_078363219.1 or WP_078363388.1 or (WP_078364940.1 and WP_078364943.1)

103. Nucleoside-diphosphate kinase (ATP:dCDP) (NDPK7), EC 2.7.4.6
   ATP + DCDP ⇌ ADP + DCTP  (cytosol)
   Genes: WP_078363411.1 or WP_078365666.1

104. Nucleoside triphosphate pyrophosphorylase (dctp) (NTPP3), EC 3.6.1.65
   DCTP + H2O → DCMP + H+ + Diphosphate  (cytosol)
   Genes: WP_078364145.1

105. 5'-nucleotidase (dCMP) (NTD3), EC 3.1.3.89
   DCMP + H2O → Deoxycytidine + Phosphate  (cytosol)
   Genes: WP_078365573.1 or WP_078366106.1

106. Nucleoside triphosphate pyrophosphorylase (ctp) (NTPP4), EC 3.6.1.8
   CTP + H2O → CMP + H+ + Diphosphate  (cytosol)
   Genes: WP_078364145.1

107. Ribonucleoside triphosphate reductase  CTP (RNTR3), EC 1.17.4.2
   CTP + Reduced thioredoxin → DCTP + H2O + Oxidized thioredoxin  (cytosol)
   Genes: WP_078364941.1